Organism: Microbacterium ginsengisoli. Proteins placed by automatic annotation (unreviewed entries).

Member: apolipoprotein N-acyltransferase (EC 2.3.1.269). Genes: lnt_3 (RR49_02232, A0A0F0LRN8), lnt_2 (RR49_00921, A0A0F0LVK1), lnt_1 (RR49_00034, A0A0F0M3Y8)
  N-terminal S-1,2-diacyl-sn-glyceryl-L-cysteinyl-[lipoprotein] + a glycerophospholipid = N-acyl-S-1,2-diacyl-sn-glyceryl-L-cysteinyl-[lipoprotein] + a 2-acyl-sn-glycero-3-phospholipid + H(+) [RHEA:48228]

Pathway: lipoprotein biosynthesis (N-acyl transfer) (protein modification) in Microbacterium ginsengisoli.
